Ciprofloxacin ADME

Organism: Drosophila melanogaster
Source: Reactome R-DME-9793528

Inferred computationally, by protein orthology, from the curated human pathway; names of forms and residue numbers follow that pathway's proteins.

Part of: Drug ADME

PMID: 2390430, 15771225, 2549606, 3292209, 1293050, 20602455, 2369809

Steps, following the curated links (steps without a link are placed after those that make their inputs):

Step 1: SLC22A1 transports Cipro into renal cell
Inputs: Cipro [extracellular region]
Outputs: Cipro [cytosol]
Catalyst: Homologues of SLC22A1 [basolateral plasma membrane], transmembrane transporter activity
Where:
  Cipro = ciprofloxacin zwitterion
  Homologues of SLC22A1 = any of SLC22A1 (CG4630), Dmel\CG6006(1-554), CG31530-RA (CG44098)(1-554), CG8654-RA(1-554), Orct2(1-554), Balat(1-554), CT19169 (CG6126)(1-554), Dmel\CG6356(1-554), Orct(1-554), Dmel\CG7084(1-554), Dmel\CG4459(1-554), Dmel\CG4462(1-554), Dmel\CG4465(1-554), Dmel\CG6231(1-554), Dmel\CG16727(1-554), Dmel\CG17752(1-554), Dmel\CG17751(1-554), Dmel\CG7342(1-554), Dmel\CG7333(1-554), Dmel\CG8925(1-554), Dmel\CG14857(1-554), Dmel\CG14856(1-554), Dmel\CG14855(1-554), CarT(1-554), Dmel\CG7458(1-554), SLC22A(1-554), Dmel\CG5592(1-554), Dmel\CG10486(1-554), CG6596 (CG42269)(1-554)
PMID: 8383921, 23545524

Step 2: ABCG2 transports Cipro from intestinal cell to extracellular space
Inputs: ATP [cytosol] + Cipro [cytosol] + H2O [cytosol]
Outputs: ADP [cytosol] + Cipro [extracellular region] + PI [cytosol]
Catalyst: ABCG2 tetramer [apical plasma membrane], ATPase-coupled transmembrane transporter activity (EC 7.2.2)
Where:
  PI = 1-phosphatidyl-1D-myo-inositol(1-)
  ABCG2 tetramer = complex of 4 Homologues of HC-ABCG2
  Homologues of HC-ABCG2 = any of HC-ABCG2 (bw), CG18633 (CG31121)
  HC-ABCG2 (bw): with L-cystine (cross-link) at 603
  CG18633 (CG31121): with L-cystine (cross-link) at 603
PMID: 21930826, 11877335, 15716365, 9283689, 18200507

Step 3: SLC22A1 transports Cipro into hepatic cell
Inputs: Cipro [extracellular region]
Outputs: Cipro [cytosol]
Catalyst: Homologues of SLC22A1 [basolateral plasma membrane], transmembrane transporter activity
PMID: 19004926, 31004787, 23545524
Next: step 4

Step 4: ABCG2 transports Cipro from hepatic cell to extracellular space
Inputs: ATP [cytosol] + Cipro [cytosol] + H2O [cytosol]
Outputs: ADP [cytosol] + Cipro [extracellular region] + PI [cytosol]
Catalyst: ABCG2 tetramer [apical plasma membrane], ATPase-coupled transmembrane transporter activity (EC 7.2.2)
PMID: 15901800, 17639028, 18200507

Step 5: SLCO1A2 transports Cipro(1+) into the cytosol
Inputs: Cipro(1+) [extracellular region]
Outputs: Cipro [cytosol] + H+ [cytosol]
Catalyst: Oatp30B(1-670) [apical plasma membrane], transmembrane transporter activity
Where:
  Cipro(1+) = ciprofloxacin(1+)
PMID: 15832500, 21824501, 17274666

Genes (32): Balat, CG10486, CG14855, CG14856, CG14857, CG16727, CG17751, CG17752, CG31121, CG42269, CG44098, CG4459, CG4462, CG4465, CG4630, CG5592, CG6006, CG6126, CG6231, CG6356, CG7084, CG7333, CG7342, CG7458, CG8654, CG8925, CarT, Oatp30B, Orct, Orct2, SLC22A, bw